One subsystem of 9601 (GEMsforTrophicLevels), a genome-scale metabolic model of Pongo abelii: 36 reactions and 46 genes.

- isocitrate + NADP+ => AKG + CO2 + NADPH in the peroxisome. HMR_0712 (EC 1.1.1.42), encoded by IDH2 or IDH1. PMID 15173171, 10521434.
- 2 ferricytochrome B5 + NADH <=> 2 ferrocytochrome B5 + H+ + NAD+ in the cytosol. HMR_3992 (EC 1.6.2.2), encoded by CYB5R1 or ENSPPYG00000001320 or CYB5R2 or CYB5R3 or CYB5R4. PMID 2500149, 6841358, 7294831, 8143727.
- 3-hydroxyanthranilate + O2 => 2-amino-3-carboxymuconate semialdehyde + H+ in the cytosol. HMR_4228 (EC 1.13.11.6), encoded by HAAO. PMID 12007609.
- H2O + NAD+ => AMP + 2 H+ + nicotinamide D-ribonucleotide in the cytosol. HMR_4263 (EC 3.6.1.22), encoded by NUDT12.
- H2O + nicotinamide D-ribonucleotide => H+ + NH3 + nicotinate ribonucleotide in the cytosol. HMR_4259 (EC 3.5.1.42), no gene assigned. PMID 7021549.
- H2O + nicotinate ribonucleotide => nicotinate D-ribonucleoside + Pi in the cytosol. HMR_4252 (EC 3.1.3.5), encoded by NT5C1A or NT5C2 or ENSPPYG00000008030 or NT5C3B or NT5C or ENSPPYG00000012626 or ACP3 or NT5E or RBAK or NT5C3A. PMID 11690631, 17405878, 6284244, 7999131.
- ATP + nicotinate D-ribonucleoside => ADP + H+ + nicotinate ribonucleotide in the cytosol. HMR_4253, encoded by NMRK2 or NMRK1.
- H+ + nicotinate + PRPP <=> nicotinate ribonucleotide + PPi in the cytosol. HMR_4254 (EC 2.4.2.11), encoded by NAPRT. PMID 17604275.
- ATP + H+ + nicotinate ribonucleotide <=> deamido-NAD + PPi in the cytosol. HMR_4257 (EC 2.7.7.1, 2.7.7.18), encoded by ENSPPYG00000000428 or ENSPPYG00000001905 or ENSPPYG00000014158.
- deamido-NAD + H2O => AMP + 2 H+ + nicotinate ribonucleotide in the cytosol. HMR_4255 (EC 3.6.1.22, 3.6.1.9), encoded by NUDT12 or ENPP3 or ENPP1. PMID 11579996, 11946484.
- ATP + deamido-NAD + glutamine + H2O => AMP + glutamate + H+ + NAD+ + PPi in the cytosol. HMR_4260 (EC 6.3.5.1), encoded by NADSYN1. PMID 11947665, 12547821, 2107886.
- ATP + deamido-NAD + NH3 => AMP + NAD+ + PPi in the cytosol. HMR_4261 (EC 6.3.5.1), encoded by NADSYN1.
- nicotinate D-ribonucleoside + Pi => H+ + nicotinate + ribose-1-phosphate in the cytosol. HMR_4662 (EC 2.4.2.1), encoded by PNP. PMID 2301, 37803.
- H+ + nicotinamide + ribose-1-phosphate <=> nicotinamide ribonucleoside + Pi in the cytosol. HMR_8791 (EC 2.4.2.1), encoded by PNP.
- ATP + nicotinamide ribonucleoside => ADP + H+ + nicotinamide D-ribonucleotide in the cytosol. HMR_4265 (EC 2.7.1.22), encoded by NMRK2 or NMRK1.
- nicotinamide D-ribonucleotide + PPi <=> H+ + nicotinamide + PRPP in the cytosol. HMR_4262 (EC 2.4.2.12), encoded by NAMPT. PMID 12555668, 1443581, 14612543, 4344987, 6176238.
- nicotinamide + SAM => 1-methylnicotinamide + SAH in the cytosol. HMR_7676 (EC 2.1.1.1), encoded by NNMT.
- 1-methylnicotinamide + H2O + O2 => H+ + H2O2 + N1-methyl-4-pyridone-5-carboxamide in the cytosol. HMR_7677 (EC 1.2.3.1), encoded by AOX1.
- 1-methylnicotinamide + H2O + O2 => H+ + H2O2 + N1-methyl-2-pyridone-5-carboxamide in the cytosol. HMR_7678 (EC 1.2.3.1), encoded by AOX1.
- H2O + nicotinamide D-ribonucleotide => nicotinamide ribonucleoside + Pi in the cytosol. HMR_4264 (EC 3.1.3.5), encoded by NT5C1A or NT5C2 or ENSPPYG00000008030 or NT5C3B or NT5C or ENSPPYG00000012626 or ACP3 or NT5E or NT5C3A.
- ATP + H+ + nicotinamide D-ribonucleotide => NAD+ + PPi in the cytosol. Nicotinamide-Nucleotide Adenylyltransferase (EC 2.7.4.6), encoded by ENSPPYG00000000428 or ENSPPYG00000014158.
- ATP + H+ + nicotinamide D-ribonucleotide => NAD+ + PPi in the mitochondria. HMR_4267 (EC 2.7.7.1), encoded by ENSPPYG00000000428 or ENSPPYG00000001905 or ENSPPYG00000014158.
- ATP + NAD+ => ADP + H+ + NADP+ in the mitochondria. HMR_4268 (EC 2.7.1.23), encoded by NADK or NADK2. PMID 11594753.
- ATP + NAD+ => ADP + H+ + NADP+ in the cytosol. HMR_4269 (EC 2.7.1.23), encoded by NADK or NADK2. PMID 11594753.
- H2O + NADP+ => NAD+ + Pi in the cytosol. HMR_4270 (EC 3.1.3.2), encoded by ACP6 or ACP7 or ENSPPYG00000010294 or ACP3 or PXYLP1 or ENSPPYG00000029796.
- ATP + H+ + nicotinate ribonucleotide <=> deamido-NAD + PPi in the nucleus. HMR_4276 (EC 2.7.7.1), encoded by ENSPPYG00000001905.
- ATP + deamido-NAD + NH3 => AMP + NAD+ + PPi in the nucleus. HMR_4278 (EC 6.3.5.1), encoded by NADSYN1.
- ATP + NAD+ => ADP + H+ + NADP+ in the nucleus. HMR_4279 (EC 2.7.1.23), encoded by NADK or NADK2. PMID 11594753.
- H2O + NAD+ => ADP-ribose + H+ + nicotinamide in the extracellular. HMR_7142 (EC 3.2.2.5), encoded by BST1 or CD38.
- H2O + NAD+ => ADP-ribose + H+ + nicotinamide in the cytosol. HMR_7143 (EC 3.2.2.5), encoded by BST1 or CD38.
- [protein]-L-arginine + NAD+ => [protein]-omega-N-(ADP-D-ribosyl)-L-arginine + H+ + nicotinamide in the cytosol. HMR_7623 (EC 2.4.2.31), encoded by ART1 or ART5 or ART4 or SIRT6 or ART3.
- [protein]-L-arginine + H2O + NAD+ => [protein] + H+ + N(omega)-(ADP-D-ribosyl)-L-arginine + nicotinamide in the cytosol. HMR_7625 (EC 2.4.2.31), encoded by ART1 or ART5 or ART4 or SIRT6 or ART3.
- H2O + NADP+ => ADP-ribose-2-phosphate + H+ + nicotinamide in the cytosol. HMR_7627 (EC 3.2.2.5), encoded by BST1 or CD38.
- H2O + NADP+ => ADP-ribose-2-phosphate + H+ + nicotinamide in the extracellular. HMR_8788 (EC 3.2.2.5), encoded by BST1 or CD38.
- ATP + H+ + nicotinamide D-ribonucleotide => NAD+ + PPi in the nucleus. HMR_8790 (EC 2.7.7.1), encoded by ENSPPYG00000001905.
- ATP + H+ + nicotinate ribonucleotide => PPi + deamido-NAD in the mitochondria. Nicotinate-Nucleotide Adenylyltransferase, Mitochondrial (EC 2.7.7.18), encoded by ENSPPYG00000014158. PMID 12574164.

Genes: IDH2, IDH1, CYB5R1, ENSPPYG00000001320, CYB5R2, CYB5R3, CYB5R4, HAAO, NT5C1A, NT5C2, ENSPPYG00000008030, NT5C3B, NT5C, ENSPPYG00000012626, ACP3, NT5E, RBAK, NT5C3A, NMRK2, NMRK1, NAPRT, NUDT12, ENPP3, ENPP1, ENSPPYG00000000428, ENSPPYG00000001905, ENSPPYG00000014158, NADSYN1, NAMPT, NADK, NADK2, ACP6, ACP7, ENSPPYG00000010294, PXYLP1, ENSPPYG00000029796, PNP, BST1, CD38, ART1, ART5, ART4, SIRT6, ART3, NNMT, AOX1

Subsystem: Nicotinate and nicotinamide metabolism